Organism: Lotus japonicus
Source: MapMan bin assignment (MapMan store resource 543)

Genes assigned to this bin (12):
lotjagi1g1v0142700, lotjagi2g1v0008600, lotjagi2g1v0398200, lotjagi3g1v0514300, lotjagi4g1v0070700, lotjagi4g1v0108600, lotjagi4g1v0194300, lotjagi4g1v0395300, lotjagi4g1v0415900, lotjagi6g1v0075300, lotjagi6g1v0092100, lotjagi6g1v0362000

MapMan bin: Protein modification > phosphorylation > CAMK protein kinase superfamily > SNF1-related protein kinase (SnRK2)
Identifier: 18.4.5.2
Parent bin: Protein modification > phosphorylation > CAMK protein kinase superfamily
